Amino acids and related molecules in Microbacterium barkeri 2011 R4
Subsystem of EMBL GEMs Microbacterium barkeri 2011 R4, a genome-scale metabolic model of Microbacterium barkeri 2011 R4. It holds 3 reactions and 3 genes.
The model file names no subsystems; reactions are grouped by the subsystem or pathway that their identifiers have in BiGG, VMH, KEGG or MetaCyc, so a group may be only a fragment of its pathway.

- N2-Acetyl-L-ornithine + H2O -> Acetate + L Ornithine in the cytosol. Acetylornithine deacetylase (EC 3.5.1.14, 3.5.1.16), encoded by WP_017202087.1.
- 2-Oxoglutarate + L Ornithine -> L-Glutamate + L-Glutamate 5-semialdehyde in the cytosol. Ornithine transaminase (EC 2.6.1.13), encoded by WP_051000928.1.
- L-Arginine + H2O -> Urea + L Ornithine in the cytosol. Arginase (EC 3.5.3.1), encoded by WP_017204574.1.

Genes: WP_017202087.1, WP_017204574.1, WP_051000928.1